9-lipoxygenase and 9-allene oxide synthase pathway

Organism: Solanum lycopersicum
Source: TomatoCyc table of 20230103 (computationally predicted pathway/genome database)

Identifier: PWY-5407
Synonyms: 9-lipoxygenase and 9-allene oxide synthase pathway,9-LOX and 9-AOS pathway
Pathway class: Fatty Acid Derivative Biosynthesis
Part of: superpathway of lipoxygenase
Expected taxonomic range: Viridiplantae
Expected taxonomic range: Viridiplantae
References: PMID 12221977, 11696374, 11085991, 16960383

Summary (from the reference record of this pathway):
Lipoxygenases (LOX) are ubiquitous enzymes in eukaryotes. Depending on the positional specificities, they are further classified as 9-LOX and 13-LOX, converting poly unsaturated fatty acids to 9-hydroperoxides and 13-hydroperoxides, respectively. In plants, most reported LOXs are 13-LOXs, which is important in the biosynthesis of plant hormone jasmonic acid. Interestingly, potato has strong 9-lipoxygenase (9-LOX) activity. The major metabolism products from the 9-LOX derived hydroperoxides 9-HPOD and 9-HPOT are divinyl ethers and epoxy alcohols via the activities of divinyl ether synthase (DES) and epoxy alcohol synthase (EAS), respectively. Divinyl ethers and epoxy alcohols are potato defense compounds. In addition to DES and EAS, a 9-allene oxide synthase (9-AOS) activity has been reported. To date, 9-AOS has only been detected in a few plants including tomato, barley and potato. The limited tissue distribution of 9-AOS suggested their specialized function in plant development control, rather than ubiquitous defensive roles as DES and EAS. It was shown that the alpha-ketol produced from 9-HPOT in Lemna paucicostata and Pharbitis nil functions as a component of a flower-inducing factor.

Reactions in order:
1. linoleate + dioxygen => (9S)-HPODE (EC 1.13.11.58; RXN-8495)
   enzyme: linoleate 9S-lipoxygenase, encoded by Solyc01g099150.5.1, Solyc01g099160.5, Solyc01g099170.4, Solyc01g099190.4, Solyc01g099200.3, Solyc01g099210.3, Solyc08g014000.3, Solyc08g029000.3, Solyc09g055890.4, Solyc09g055900.4, Solyc09g075860.3, Solyc09g075870.2
2. (9S)-HPODE => 9,10-EOD + H2O (EC 4.2.1.92; RXN-8499)
   no enzyme is linked to this step in the database
3. 9,10-EOD + H2O => α-ketol (EC 3.3.2.-; RXN-8501; spontaneous)
4. α-linolenate + dioxygen => 9(S)-HPOTE (EC 1.13.11; RXN-8497)
   enzyme: α-linolenate 9S-lipoxygenase, encoded by Solyc08g014000.3, Solyc09g055900.4
5. 9(S)-HPOTE => 9,10-EOT + H2O (EC 4.2.1.92; RXN-8500)
   no enzyme is linked to this step in the database

Genes (12): Solyc01g099150.5, TomloxE, Solyc01g099170, LOXB, Solyc01g099200, Solyc01g099210, LOX1.1, Solyc08g029000, Solyc09g055890, Solyc09g055900, Solyc09g075860, Solyc09g075870
